L-methionine biosynthesis via salvage pathway in Dendrobium officinale

Class: Amino-acid biosynthesis. Proteins placed by automatic annotation (unreviewed entries).

Sub-pathway: L-methionine from S-methyl-5-thio-alpha-D-ribose 1-phosphate
Step 1 of 6: S-methyl-5-thioribose-1-phosphate isomerase (EC 5.3.1.23). Genes: A0A1S6YFQ7
  5-(methylsulfanyl)-alpha-D-ribose 1-phosphate = 5-(methylsulfanyl)-D-ribulose 1-phosphate [RHEA:19989]
